Glycine, serine and threonine metabolism - Mycobacterium sp. MCS
KEGG pathway mmc00260
Organism: Mycobacterium sp. MCS (Prokaryotes > Bacteria > Actinomycetota > Mycobacterium)
Genes are placed on KEGG's reference pathway by orthology. The organism may not use every step.
Class: Metabolism > Amino acid metabolism

Serine is derived from 3-phospho-D-glycerate, an intermediate of glycolysis, and glycine is derived from serine. Threonine is an essential amino acid, which animals cannot synthesize. In bacteria and plants, threonine is derived from aspartate.

## Threonine biosynthesis, aspartate => homoserine => threonine (module M00018, complete in this genome)
1. L-Aspartate => 4-Phospho-L-aspartate. ATP + L-Aspartate <=> ADP + 4-Phospho-L-aspartate (R00480, EC 2.7.2.4). Catalysed by aspartate kinase: Mmcs_4889.
2. 4-Phospho-L-aspartate => L-Aspartate 4-semialdehyde. L-Aspartate 4-semialdehyde + Orthophosphate + NADP+ <=> 4-Phospho-L-aspartate + NADPH + H+ (R02291, EC 1.2.1.11). Catalysed by aspartate-semialdehyde dehydrogenase: Mmcs_4888.
3. L-Aspartate 4-semialdehyde <=> L-Homoserine. L-Homoserine + NAD+ <=> L-Aspartate 4-semialdehyde + NADH + H+ (R01773, EC 1.1.1.3). Catalysed by homoserine dehydrogenase: Mmcs_3896. Alternatively: L-Homoserine + NADP+ <=> L-Aspartate 4-semialdehyde + NADPH + H+ (R01775, EC 1.1.1.3). Catalysed by homoserine dehydrogenase: Mmcs_3896.
4. L-Homoserine => O-Phospho-L-homoserine. ATP + L-Homoserine <=> ADP + O-Phospho-L-homoserine (R01771, EC 2.7.1.39). Catalysed by homoserine kinase: Mmcs_3894.
5. O-Phospho-L-homoserine => L-Threonine. O-Phospho-L-homoserine + H2O <=> L-Threonine + Orthophosphate (R01466, EC 4.2.3.1). Catalysed by threonine synthase: Mmcs_3895.

## Betaine biosynthesis, choline => betaine (module M00555, complete in this genome)
1. Choline => Betaine aldehyde. Choline + NAD+ <=> Betaine aldehyde + NADH + H+ (R08557, EC 1.1.1.1). Catalysed by choline dehydrogenase: Mmcs_0510. Alternatively: Choline + NADP+ <=> Betaine aldehyde + NADPH + H+ (R08558, EC 1.1.1.1). Catalysed by choline dehydrogenase: Mmcs_0510. Alternatively: Choline + Oxygen <=> Betaine aldehyde + Hydrogen peroxide (R01022, EC 1.1.3.17). Catalysed by choline oxidase: Mmcs_2464.
2. Betaine aldehyde => Betaine. Betaine aldehyde + NAD+ + H2O <=> Betaine + NADH + 2 H+ (R02565, EC 1.2.1.8). Catalysed by betaine-aldehyde dehydrogenase: Mmcs_2462, Mmcs_2273, Mmcs_1220. Alternatively: Betaine aldehyde + NADP+ + H2O <=> Betaine + NADPH + 2 H+ (R02566, EC 1.2.1.8). Catalysed by betaine-aldehyde dehydrogenase: Mmcs_2462, Mmcs_2273, Mmcs_1220. Alternatively: Betaine aldehyde + Oxygen + H2O <=> Betaine + Hydrogen peroxide (R08211, EC 1.1.3.17). Catalysed by choline oxidase: Mmcs_2464.

## Ectoine biosynthesis, aspartate => ectoine (module M00033, complete in this genome)
1. L-Aspartate => 4-Phospho-L-aspartate. Reaction R00480 (Mmcs_4889), as in step 1 of module M00018.
2. 4-Phospho-L-aspartate => L-Aspartate 4-semialdehyde. Reaction R02291 (Mmcs_4888), as in step 2 of module M00018.
3. L-Aspartate 4-semialdehyde => L-2,4-Diaminobutanoate. L-Glutamate + L-Aspartate 4-semialdehyde <=> 2-Oxoglutarate + L-2,4-Diaminobutanoate (R06977, EC 2.6.1.76). Catalysed by diaminobutyrate-2-oxoglutarate transaminase: Mmcs_4191.
4. L-2,4-Diaminobutanoate => N(gamma)-Acetyldiaminobutyrate. L-2,4-Diaminobutanoate + Acetyl-CoA <=> N(gamma)-Acetyldiaminobutyrate + CoA (R06978, EC 2.3.1.178). Catalysed by L-2,4-diaminobutyric acid acetyltransferase: Mmcs_4190.
5. N(gamma)-Acetyldiaminobutyrate => Ectoine. N(gamma)-Acetyldiaminobutyrate <=> H2O + Ectoine (R06979, EC 4.2.1.108). Catalysed by L-ectoine synthase: Mmcs_4192.

## Serine biosynthesis, glycerate-3P => serine (module M00020, complete in this genome)
1. 3-Phospho-D-glycerate <=> 3-Phosphonooxypyruvate. 3-Phospho-D-glycerate + NAD+ <=> 3-Phosphonooxypyruvate + NADH + H+ (R01513, EC 1.1.1.95). Catalysed by D-3-phosphoglycerate dehydrogenase / 2-oxoglutarate reductase: Mmcs_1910.
2. 3-Phosphonooxypyruvate <=> O-Phospho-L-serine. O-Phospho-L-serine + 2-Oxoglutarate <=> 3-Phosphonooxypyruvate + L-Glutamate (R04173, EC 2.6.1.52). Catalysed by phosphoserine aminotransferase: Mmcs_4464.
3. O-Phospho-L-serine => L-Serine. O-Phospho-L-serine + H2O <=> L-Serine + Orthophosphate (R00582, EC 3.1.3.3). Catalysed by phosphoserine phosphatase: Mmcs_5506, Mmcs_1853.

## Glycine cleavage system (module M00621, complete in this genome)
1. Glycine + Lipoylprotein <=> [Protein]-S8-aminomethyldihydrolipoyllysine + CO2 (R03425, EC 1.4.4.2). Catalysed by glycine cleavage system P protein (glycine dehydrogenase): Mmcs_2840.
2. [Protein]-S8-aminomethyldihydrolipoyllysine + Tetrahydrofolate <=> Dihydrolipoylprotein + 5,10-Methylenetetrahydrofolate + Ammonia (R04125, EC 2.1.2.10). Catalysed by glycine cleavage system T protein (aminomethyltransferase): Mmcs_3309.
3. Dihydrolipoylprotein => Lipoylprotein. Dihydrolipoylprotein + NAD+ <=> Lipoylprotein + NADH + H+ (R03815, EC 1.8.1.4). Catalysed by dihydrolipoyl dehydrogenase: Mmcs_0631.
4. From the substrate of step 2: Glycine + Tetrahydrofolate => Ammonia + 5,10-Methylenetetrahydrofolate. Glycine + Tetrahydrofolate + NAD+ <=> 5,10-Methylenetetrahydrofolate + Ammonia + CO2 + NADH + H+ (R01221, EC 1.4.1.27). Catalysed by glycine cleavage system P protein (glycine dehydrogenase): Mmcs_2840; dihydrolipoyl dehydrogenase: Mmcs_0631; glycine cleavage system T protein (aminomethyltransferase): Mmcs_3309; glycine cleavage system H protein: Mmcs_2845.

## Cysteine biosynthesis, homocysteine + serine => cysteine (module M00338, complete in this genome)
1. L-Serine + L-Homocysteine => L-Cystathionine. L-Serine + L-Homocysteine <=> L-Cystathionine + H2O (R01290, EC 4.2.1.22). Catalysed by cystathionine beta-synthase: Mmcs_4149.
2. L-Cystathionine <=> L-Cysteine. L-Cystathionine + H2O <=> L-Cysteine + Ammonia + 2-Oxobutanoate (R01001, EC 4.4.1.1). Catalysed by cystathionine gamma-lyase: Mmcs_1928.

## Betaine degradation, bacteria, betaine => pyruvate (module M00975, partly present)
1. Betaine => N,N-Dimethylglycine. Reaction R13016. No gene is listed for this step.
2. N,N-Dimethylglycine => Sarcosine. N,N-Dimethylglycine + Tetrahydrofolate + Oxygen <=> Sarcosine + 5,10-Methylenetetrahydrofolate + Hydrogen peroxide (R01564, EC 1.5.3.10). Catalysed by dimethylglycine oxidase: Mmcs_2459.
3. Sarcosine => Glycine. Sarcosine + H2O + Oxygen <=> Glycine + Formaldehyde + Hydrogen peroxide (R00610, EC 1.5.3.1). Catalysed by sarcosine oxidase: Mmcs_2460.
4. Glycine <=> L-Serine. 5,10-Methylenetetrahydrofolate + Glycine + H2O <=> Tetrahydrofolate + L-Serine (R00945, EC 2.1.2.1). Catalysed by glycine hydroxymethyltransferase: Mmcs_4131.
5. L-Serine => Pyruvate. L-Serine <=> Pyruvate + Ammonia (R00220, EC 4.3.1.19). Catalysed by threonine dehydratase: Mmcs_3083, Mmcs_2731.

## Further reactions
- Ectoine => 5-Hydroxyectoine. Ectoine + 2-Oxoglutarate + Oxygen <=> 5-Hydroxyectoine + Succinate + CO2 (R08050, EC 1.14.11.55). Catalysed by ectoine hydroxylase: Mmcs_4193.
- L-Threonine <=> Glycine. L-Threonine <=> Glycine + Acetaldehyde (R00751, EC 4.1.2.48). Catalysed by threonine aldolase: Mmcs_5263.
- Aminoacetone => Methylglyoxal. Aminoacetone + H2O + Oxygen <=> Methylglyoxal + Ammonia + Hydrogen peroxide (R02529, EC 1.4.3.21, 1.4.3.4). Catalysed by monoamine oxidase: Mmcs_1556; primary-amine oxidase: Mmcs_2000.
- Glycine <=> L-Allothreonine. L-Allothreonine <=> Glycine + Acetaldehyde (R06171, EC 4.1.2.48). Catalysed by threonine aldolase: Mmcs_5263.
- L-Threonine => 2-Oxobutanoate. L-Threonine <=> 2-Oxobutanoate + Ammonia (R00996, EC 4.3.1.19). Catalysed by threonine dehydratase: Mmcs_3083, Mmcs_2731.
- L-Serine => L-Cysteine. L-Serine + Hydrogen sulfide <=> L-Cysteine + H2O (R00891, EC 4.2.1.22). Catalysed by cystathionine beta-synthase: Mmcs_4149.
- L-Serine => Phosphatidylserine. CDP-diacylglycerol + L-Serine <=> CMP + Phosphatidylserine (R01800, EC 2.7.8.8). Catalysed by CDP-diacylglycerol---serine O-phosphatidyltransferase: Mmcs_0593.
- L-Serine => L-Tryptophan. L-Serine + Indoleglycerol phosphate <=> L-Tryptophan + D-Glyceraldehyde 3-phosphate + H2O (R02722, EC 4.2.1.20). Catalysed by tryptophan synthase alpha chain: Mmcs_3049; tryptophan synthase beta chain: Mmcs_3050; tryptophan synthase beta chain: Mmcs_2591.
- D-Glycerate => 2-Phospho-D-glycerate. D-Glycerate + ATP <=> 2-Phospho-D-glycerate + ADP (R08572, EC 2.7.1.165). Catalysed by glycerate 2-kinase: Mmcs_2001.
- 2-Phospho-D-glycerate <=> 3-Phospho-D-glycerate (R01518, EC 5.4.2.11). Catalysed by 2,3-bisphosphoglycerate-dependent phosphoglycerate mutase: Mmcs_0659.

## Compounds on the reference map, across all species
CO2; Ammonia; Pyruvate; Glycine; Glyoxylate; L-Aspartate; L-Serine; L-Tryptophan; L-Cysteine; Tetrahydrofolate; 2-Oxobutanoate; Choline; 5,10-Methylenetetrahydrofolate; Hydroxypyruvate; L-Threonine; 3-Phospho-D-glycerate; Sarcosine; D-Glycerate; L-Homoserine; Creatine; 5-Aminolevulinate; L-Aspartate 4-semialdehyde; Methylglyoxal; Betaine aldehyde; Guanidinoacetate; 2-Phospho-D-glycerate; Betaine; D-Serine; 1,3-Diaminopropane; O-Phospho-L-serine; N,N-Dimethylglycine; O-Phospho-L-homoserine; [Protein]-S8-aminomethyldihydrolipoyllysine; Aminoacetone; Lipoylprotein; L-Cystathionine; Phosphatidylserine; Dihydrolipoylprotein; 4-Phospho-L-aspartate; (R)-1-Aminopropan-2-ol; 3-Phosphonooxypyruvate; L-2,4-Diaminobutanoate; L-2-Amino-3-oxobutanoic acid; L-Allothreonine; Ectoine; N(gamma)-Acetyldiaminobutyrate; 5-Hydroxyectoine; N(alpha)-Acetyl-L-2,4-diaminobutyrate

## Modules complete in this genome
- Serine biosynthesis, glycerate-3P => serine (M00020)
- Ectoine biosynthesis, aspartate => ectoine (M00033)
- Cysteine biosynthesis, homocysteine + serine => cysteine (M00338)
- Threonine biosynthesis, aspartate => homoserine => threonine (M00018)
- Betaine biosynthesis, choline => betaine (M00555)
- Glycine cleavage system (M00621)

## Related pathways
- Glycolysis / Gluconeogenesis; Citrate cycle (TCA cycle); Purine metabolism; Alanine, aspartate and glutamate metabolism; Cysteine and methionine metabolism; Valine, leucine and isoleucine biosynthesis; Lysine biosynthesis; Arginine and proline metabolism; Cyanoamino acid metabolism; D-Amino acid metabolism; Glycerophospholipid metabolism; Pyruvate metabolism; Glyoxylate and dicarboxylate metabolism; Propanoate metabolism; Methane metabolism; Porphyrin metabolism; Sulfur metabolism
